A KEGG organism pathway
Organism: Oratosquilla oratoria (Japanese mantis shrimp) (Eukaryotes > Animals > other Arthropods > Crustaceans)
Genes are placed on KEGG's reference pathway by orthology. The organism may not use every step.
Only part of this genome's gene assignments is listed here.

## Interactions and regulation (reference wiring, genes placed by orthology)
Key: -> activation, -| inhibition, => induced expression, =| repressed expression, --- binding, -+- dissociation, ..> indirect effect, -/- lost interaction, ... state change.
143026804 [FRAS1] -> 143029917 [ITGA8]/143040694 [ITGA8]
wb group (wb, LanA, LanB1, 143040332 [CHAD], 143037463 [COL9A], 143027596 [RELN], 143026804 [FRAS1]) -> 143028637 [ITGA2B]/143029917 [ITGA8]/143040694 [ITGA8]
143028637 [ITGA2B]/143029917 [ITGA8]/143040694 [ITGA8] -> 143020615 [FLNA]; rhea; Vinc; Actn; the complex of stck + Ilk; Fak; 143040246 [SRC]
143040246 [SRC] -> Pi3K21B
Pi3K21B -> Akt (indirect effect)
Akt -> mTor (phosphorylation)
Fak -> Pi3K21B
Ilk -> Akt (phosphorylation)

## Genes
Pi3K21B (143022152): phosphoinositide-3-kinase regulatory subunit alpha/beta/delta [K02649]
Egfr (143039778): epidermal growth factor receptor [K04361; EC 2.7.10.1]
Mtl (143027126): Ras-related C3 botulinum toxin substrate 1 [K04392]
Rac1 (143031159): Ras-related C3 botulinum toxin substrate 1 [K04392]
Cdc42 (143033931): cell division control protein 42 [K04393]
143020615: filamin-A [K04437]
Akt (143025394): RAC serine/threonine-protein kinase [K04456; EC 2.7.11.1]
143026608: G1/S-specific cyclin-D1 [K04503]
LanB1 (143020812): laminin, beta 1 [K05636]
wb (143031695): laminin, alpha 1/2 [K05637]
Actn (143019634): actinin alpha 1/4 [K05699]
Vinc (143024657): vinculin [K05700]
143040246: tyrosine-protein kinase Src [K05704; EC 2.7.10.2]
Fak (143036382): (RefSeq) protein tyrosine kinase 2 Fak isoform X1 [K05725; EC 2.7.10.2]
LanA (143028314): laminin, alpha 3/5 [K06240]
143040332: chondroadherin [K06248]
143027596: reelin [K06249; EC 3.4.21.-]
rhea (143020875): talin [K06271]
Ilk (143037497): integrin-linked kinase [K06272; EC 2.7.11.1]
143028637: integrin alpha-IIb-like isoform X1 [K06476]
143029917: integrin alpha-8-like [K06584]
143040694: integrin alpha-8-like [K06584]
mTor (143038837): serine/threonine-protein kinase mTOR [K07203; EC 2.7.11.1]
143037463: collagen type IX alpha [K08131]
stck (143028351): LIM and senescent cell antigen-like-containing domain protein 1/2 [K23354]
143026804: extracelluar matrix protein FRAS1 [K23379]

This pathway is Integrin signaling - Oratosquilla oratoria (Japanese mantis shrimp).
KEGG pathway oot04518
